A KEGG organism pathway
Organism: Dactylosporangium aurantiacum (Prokaryotes > Bacteria > Actinomycetota > Dactylosporangium)
Derived from the reference map by orthology, which does not show that the pathway is active here.

## Reactions
* UDP-glucose => UDP-glucuronate. UDP-glucose + H2O + 2 NAD+ <=> UDP-glucuronate + 2 NADH + 2 H+ (R00286, EC 1.1.1.22). Catalysed by UDPglucose 6-dehydrogenase: Daura_44310, Daura_47085.
* L-Gulonate <=> L-Gulono-1,4-lactone. L-Gulono-1,4-lactone + H2O <=> L-Gulonate (R02933, EC 3.1.1.17). Catalysed by gluconolactonase: Daura_30165.
* L-Ribulose 5-phosphate <=> D-Xylulose 5-phosphate (R05850, EC 5.1.3.4). Catalysed by L-ribulose-5-phosphate 4-epimerase: Daura_34215.
* L-Galactose => L-Galactono-1,4-lactone. L-Galactose + NAD+ <=> L-Galactono-1,4-lactone + NADH + H+ (R07675, EC 1.1.1.122). Catalysed by D-threo-aldose 1-dehydrogenase: Daura_11600, Daura_18935.
* D-Glucuronolactone <=> D-Glucarate. D-Glucuronolactone + NAD+ + 2 H2O <=> D-Glucarate + NADH + H+ (R02957, EC 1.2.1.3). Catalysed by aldehyde dehydrogenase (NAD+): Daura_04455, Daura_41415.
* 2,5-Dioxopentanoate <=> 2-Oxoglutarate. 2,5-Dioxopentanoate + NADP+ + H2O <=> 2-Oxoglutarate + NADPH + H+ (R00264, EC 1.2.1.3). Catalysed by aldehyde dehydrogenase (NAD+): Daura_04455, Daura_41415.
* 2-Dehydro-3-deoxy-D-xylonate <=> 2,5-Dioxopentanoate. 2-Dehydro-3-deoxy-D-xylonate <=> 2,5-Dioxopentanoate + H2O (R09186, EC 4.2.1.141). Catalysed by 2-dehydro-3-deoxy-D-arabinonate dehydratase: Daura_21335.

Name of this pathway: Ascorbate and aldarate metabolism - Dactylosporangium aurantiacum
KEGG pathway daur00053
Class: Metabolism > Carbohydrate metabolism
